A KEGG organism pathway
Organism: Sorex araneus (European shrew) (Eukaryotes > Animals > Mammals > Eulipotyphla)
The steps and any description are KEGG's general ones. This genome's genes are matched to them by orthology.

Interactions and regulation (reference wiring, genes placed by orthology)
* PDGFRA activates PIK3CB group (PIK3CB, PIK3CD, PIK3CA, PIK3R2, PIK3R1, PIK3R3) and GRB2.
* GRB2 activates SOS1/SOS2.
* SOS1/SOS2 activates HRAS/KRAS/NRAS.
* HRAS/KRAS/NRAS activates RAF1.
* RAF1 activates MAP2K1/MAP2K2 by phosphorylation.
* MAP2K1/MAP2K2 activates MAPK1/MAPK3/101541587 [ERK] by phosphorylation.
* MAPK1/MAPK3/101541587 [ERK] activates ELK1 and SP1.
* PIK3CB group activates Phosphatidylinositol-3,4,5-trisphosphate.
* Phosphatidylinositol-3,4,5-trisphosphate activates AKT1/AKT3/AKT2.
* AKT1/AKT3/AKT2 activates IKBKG/CHUK/IKBKB by phosphorylation.
* AKT1/AKT3/AKT2 inhibits the complex of TSC2 + TSC1.
* The complex of TSC2 + TSC1 inhibits RHEB.
* RHEB activates MTOR.
* MTOR inhibits EIF4EBP1 by phosphorylation.
* MTOR activates RPS6KB2/RPS6KB1 by phosphorylation.
* IKBKG/CHUK/IKBKB indirectly activates NFKB1/RELA.
* EGFR activates GRB2.
* EGFR indirectly activates PIK3CB group.
* TNF activates TNFRSF1A.
* TNFRSF1A activates the complex of RIPK1 + TRADD + TRAF2.
* The complex of RIPK1 + TRADD + TRAF2 activates CHUK/IKBKB/IKBKG.
* CHUK/IKBKB/IKBKG phosphorylates NFKBIA.
* NFKBIA dissociates from NFKB1/RELA.
* NFKB1/RELA induces expression of 101542043 [CCL2]/101545218 [CCL2], CCL5, CXCL8 and IL6.
* The complex of ITGAV + ITGB3 activates SRC.
* SRC activates RAC1/RAC2/RAC3.
* RAC1/RAC2/RAC3 inhibits RHOA/101557527 [RHOA].
* CGAS activates Cyclic GMP-AMP.
* Cyclic GMP-AMP activates STING1.
* STING1 activates TBK1.
* TBK1 activates IRF3 by phosphorylation.
* IRF3 induces expression of 101549593 [IFNA] and IFNB1.
* IL1B activates IL1R1.
* IL1R1 indirectly activates CHUK/IKBKB/IKBKG.
* GNB1 group (GNB1, GNB2, GNB3, GNB4, GNB5, GNG2, GNG3, GNG11, GNG13, GNGT1) activates PIK3CB group.
* AKT1/AKT3/AKT2 activates CHUK/IKBKB/IKBKG by phosphorylation.
* GNAQ/GNA11 activates PLCB4 group (PLCB4, PLCB1, PLCB2, PLCB3).
* PLCB4 group activates D-myo-Inositol 1,4,5-trisphosphate and Diacylglycerol.
* D-myo-Inositol 1,4,5-trisphosphate activates ITPR1/ITPR2/ITPR3.
* Calcium cation activates CALM2 group (CALM2, CALML5, CALML4, CALML3, CALM1, CALM3, 101543973 [CALM]).
* CALM2 group binds PPP3CA group (PPP3CA, PPP3CB, PPP3CC, PPP3R2, PPP3R1).
* PPP3CA group activates NFATC1 group (NFATC1, NFATC2, NFATC3, NFATC4) by dephosphorylation.
* NFATC1 group induces expression of CXCL8 and PTGS2.
* PTGS2 indirectly activates Prostaglandin E2.
* Prostaglandin E2 activates PTGER1 group (PTGER1, PTGER2, PTGER3, PTGER4).
* PTGER1 group activates 101539470 [GNAS], GNAI2 group (GNAI2, GNAI3, GNAI1, GNAO1, 101545200 [GNAI], 101555708 [GNAO]) and GNB1 group.
* PIK3CB group indirectly activates AKT1/AKT3/AKT2.
* AKT1/AKT3/AKT2 inhibits GSK3B.
* GSK3B inhibits CTNNB1.
* CTNNB1 induces expression of CCND1 and MYC.
* GNAI2 group inhibits ADCY1 group (ADCY1, ADCY2, ADCY3, ADCY4, ADCY5, ADCY6, ADCY7, ADCY8, ADCY9).
* ADCY1 group indirectly activates PRKACB group (PRKACB, PRKACA, 101546696 [PKA], 101554719 [PKA]).
* PRKACB group indirectly activates CTNNB1.
* 101539470 [GNAS] activates ADCY1 group.
* GNA12/GNA13 activates ARHGEF1 group (ARHGEF1, ARHGEF11, ARHGEF12, AKAP13).
* ARHGEF1 group activates RHOA/101557527 [RHOA].
* RHOA/101557527 [RHOA] activates ROCK1/ROCK2.
* ROCK1/ROCK2 activates CTNNB1.
* IL6 activates IL6R.
* IL6R activates JAK1.
* JAK1 activates STAT3.
* STAT3 induces expression of CCND1, PTGS2 and VEGFA.
* GNB1 group activates PLCB4 group.
* GNB1 group indirectly activates RHOA/101557527 [RHOA].
* RHOA/101557527 [RHOA] indirectly activates MAP2K6.
* MAP2K6 activates MAPK14 group (MAPK14, MAPK13, MAPK12, MAPK11).
* MAPK14 group indirectly activates CREB1 group (CREB1, ATF2, ATF4, CREB3L3, CREB3L1, CREB3, CREB3L4, CREB3L2, CREB5, ATF6B).
* CXCL12 activates CXCR4.
* CXCR4 activates GNB1 group.
* PRKACB group activates CREB1 group.
* Calcium cation activates PRKCA/PRKCB/PRKCG.
* PRKCA/PRKCB/PRKCG indirectly activates PTK2B.
* PTK2B activates the complex of PTK2 + CRK/CRKL + BCAR1 + PXN.
* IL10RA/IL10RB activates JAK1.
* The complex of TAP1/TAP2 + TAPBP binds the complex of PDIA3 + CALR.
* The complex of PDIA3 + CALR binds 101539305 [MHC1] group (101539305 [MHC1], 101539702 [MHC1], 101541316 [MHC1], 101541581 [MHC1], 101542112 [MHC1], 101545992 [MHC1], 101546424 [MHC1], 101546686 [MHC1], 101548018 [MHC1], 101550657 [MHC1], 101551523 [MHC1], 101551788 [MHC1], 101553053 [MHC1], 101555446 [MHC1], 101555963 [MHC1]).
* 101539305 [MHC1] group binds B2M.
* 101551169 [CDKN2A] inhibits MDM2.
* MDM2 inhibits TP53.
* TP53 induces expression of CDKN1A.
* CDKN1A inhibits the complex of CDK4/CDK6 + CCND1.
* The complex of CDK4/CDK6 + CCND1 phosphorylates RB1.
* RB1 dissociates from E2F1/E2F2.
* CCL5 activates CCR1/CCR3/CCR5.
* 101551169 [CDKN2A] inhibits the complex of CDK4/CDK6 + CCND1.
* TNFRSF1A binds TRADD.
* TRADD activates FADD.
* FADD activates CASP8.
* CASP8 activates BID and CASP3.
* BID activates BAX and BAK1.
* BAK1 activates 101538879 [CYC] group (101538879 [CYC], 101543860 [CYC], 101549686 [CYC], 101558408 [CYC]).
* 101538879 [CYC] group activates CASP9.
* CASP9 activates CASP3.
* BAX activates 101538879 [CYC] group.

Genes
* PIK3CB (101542917): phosphatidylinositol 4,5-bisphosphate 3-kinase catalytic subunit beta isoform isoform X1 [K00922; EC 2.7.1.153]
* PIK3CD (101548304): phosphatidylinositol 4,5-bisphosphate 3-kinase catalytic subunit delta isoform [K00922; EC 2.7.1.153]
* PIK3CA (101556597): phosphatidylinositol 4,5-bisphosphate 3-kinase catalytic subunit alpha isoform [K00922; EC 2.7.1.153]
* CDK4 (101559274): cyclin-dependent kinase 4 [K02089; EC 2.7.11.22]
* CDK6 (101556590): cyclin-dependent kinase 6 [K02091; EC 2.7.11.22]
* CTNNB1 (101538379): catenin beta-1 [K02105]
* BAX (101540951): apoptosis regulator BAX isoform X1 [K02159]
* CALM2 (101541555): calmodulin [K02183]
* 101543973: calmodulin-like [K02183]
* CALML5 (101545302): calmodulin-like protein 5 [K02183]
* CALML4 (101546941): calmodulin-like protein 4 [K02183]
* CALML3 (101552535): calmodulin-like protein 3 [K02183]
* CALM1 (101554401): calmodulin isoform X1 [K02183]
* CALM3 (101559307): calmodulin [K02183]
* CASP3 (101539340): caspase-3 [K02187; EC 3.4.22.56]
* FADD (101537769): FAS-associated death domain protein [K02373]
* NFKB1 (101549580): nuclear factor NF-kappa-B p105 subunit [K02580]
* PIK3R2 (101540938): phosphatidylinositol 3-kinase regulatory subunit beta [K02649]
* PIK3R1 (101541868): phosphatidylinositol 3-kinase regulatory subunit alpha isoform X1 [K02649]
* PIK3R3 (101547106): phosphatidylinositol 3-kinase regulatory subunit gamma isoform X1 [K02649]
* PRKCA (101551961): protein kinase C alpha type [K02677; EC 2.7.11.13]
* HRAS (101546777): GTPase HRas [K02833]
* RIPK1 (101537410): receptor-interacting serine/threonine-protein kinase 1 [K02861; EC 2.7.11.1]
* GSK3B (101536841): glycogen synthase kinase-3 beta isoform X1 [K03083; EC 2.7.11.26]
* SOS1 (101550972): LOW QUALITY PROTEIN: son of sevenless homolog 1 [K03099]
* SOS2 (101555769): son of sevenless homolog 2 isoform X1 [K03099]
* TNF (101558664): tumor necrosis factor [K03156]
* TNFRSF1A (101541261): tumor necrosis factor receptor superfamily member 1A [K03158]
* TRADD (101557571): tumor necrosis factor receptor type 1-associated DEATH domain protein [K03171]
* TRAF2 (101550002): TNF receptor-associated factor 2 [K03173; EC 2.3.2.27]
* CCR1 (101553361): C-C chemokine receptor type 1 [K04176]
* CCR3 (101550176): C-C chemokine receptor type 3 [K04178]
* CCR5 (101553092): C-C chemokine receptor type 5 [K04180]
* CXCR4 (101547089): C-X-C chemokine receptor type 4 [K04189]
* PTGER1 (101557003): prostaglandin E2 receptor EP1 subtype [K04258]
* PTGER2 (101553999): prostaglandin E2 receptor EP2 subtype [K04259]
* PTGER3 (101547928): prostaglandin E2 receptor EP3 subtype isoform X1 [K04260]
* PTGER4 (101542741): prostaglandin E2 receptor EP4 subtype [K04261]
* PRKACB (101539926): cAMP-dependent protein kinase catalytic subunit beta isoform X1 [K04345; EC 2.7.11.11]
* 101546696: protein kinase A [K04345; EC 2.7.11.11]
* 101554719: protein kinase A [K04345; EC 2.7.11.11]
* PRKACA (101555578): cAMP-dependent protein kinase catalytic subunit alpha isoform X1 [K04345; EC 2.7.11.11]
* GNA12 (101539799): guanine nucleotide-binding protein subunit alpha-12 [K04346]
* PPP3CA (101555223): serine/threonine-protein phosphatase 2B catalytic subunit alpha isoform [K04348; EC 3.1.3.16]
* PPP3CB (101557366): serine/threonine-protein phosphatase 2B catalytic subunit beta isoform isoform X1 [K04348; EC 3.1.3.16]
* PPP3CC (101558512): serine/threonine-protein phosphatase 2B catalytic subunit gamma isoform [K04348; EC 3.1.3.16]
* EGFR (101552863): epidermal growth factor receptor [K04361; EC 2.7.10.1]
* PDGFRA (101539850): platelet-derived growth factor receptor alpha [K04363; EC 2.7.10.1]
* GRB2 (101544020): growth factor receptor-bound protein 2 isoform X1 [K04364]
* RAF1 (101545329): RAF proto-oncogene serine/threonine-protein kinase isoform X1 [K04366; EC 2.7.11.1]
* MAP2K1 (101550720): dual specificity mitogen-activated protein kinase kinase 1 [K04368; EC 2.7.12.2]
* MAP2K2 (101555057): dual specificity mitogen-activated protein kinase kinase 2 [K04369; EC 2.7.12.2]
* 101541587: mitogen-activated protein kinase 1-like [K04371; EC 2.7.11.24]
* MAPK1 (101545848): mitogen-activated protein kinase 1 isoform X1 [K04371; EC 2.7.11.24]
* MAPK3 (101559341): mitogen-activated protein kinase 3 isoform X1 [K04371; EC 2.7.11.24]
* ATF4 (101539159): cyclic AMP-dependent transcription factor ATF-4 [K04374]
* ELK1 (101555656): ETS domain-containing protein Elk-1 [K04375]
* MYC (101541387): myc proto-oncogene protein [K04377]
* IL1R1 (101537237): interleukin-1 receptor type 1 [K04386]
* RAC1 (101557373): ras-related C3 botulinum toxin substrate 1 [K04392]
* CASP8 (101543078): caspase-8 [K04398; EC 3.4.22.61]
* CASP9 (101537803): caspase-9 [K04399; EC 3.4.22.62]
* MAP2K6 (101542881): dual specificity mitogen-activated protein kinase kinase 6 [K04433; EC 2.7.12.2]
* CRK (101543637): adapter molecule crk isoform X1 [K04438]
* CRKL (101547306): crk-like protein [K04438]
* MAPK14 (101536977): mitogen-activated protein kinase 14 isoform X1 [K04441; EC 2.7.11.24]
* MAPK13 (101537598): mitogen-activated protein kinase 13 [K04441; EC 2.7.11.24]
* MAPK12 (101545321): mitogen-activated protein kinase 12 [K04441; EC 2.7.11.24]
* MAPK11 (101554044): mitogen-activated protein kinase 11 [K04441; EC 2.7.11.24]
* NFATC1 (101554287): nuclear factor of activated T-cells, cytoplasmic 1 [K04446]
* ATF2 (101539734): cyclic AMP-dependent transcription factor ATF-2 isoform X1 [K04450]
* TP53 (101558045): cellular tumor antigen p53 isoform X1 [K04451]
* AKT1 (101543096): RAC-alpha serine/threonine-protein kinase isoform X1 [K04456; EC 2.7.11.1]
* AKT3 (101543371): RAC-gamma serine/threonine-protein kinase isoform X1 [K04456; EC 2.7.11.1]
* AKT2 (101559009): RAC-beta serine/threonine-protein kinase isoform X2 [K04456; EC 2.7.11.1]
* CHUK (101538389): inhibitor of nuclear factor kappa-B kinase subunit alpha [K04467; EC 2.7.11.10]
* CCND1 (101555422): G1/S-specific cyclin-D1 [K04503]
* RHOA (101544191): transforming protein RhoA [K04513]
* 101557527: LOW QUALITY PROTEIN: transforming protein RhoA-like [K04513]
* ROCK1 (101540987): rho-associated protein kinase 1 [K04514; EC 2.7.11.39]
* IL1B (101550075): interleukin-1 beta [K04519]
* GNAO1 (101546592): guanine nucleotide-binding protein G(o) subunit alpha isoform X3 [K04534]
* 101555708: guanine nucleotide-binding protein G(o) subunit alpha [K04534]
* GNB1 (101542668): guanine nucleotide-binding protein G(I)/G(S)/G(T) subunit beta-1 isoform X1 [K04536]
* GNB2 (101556740): guanine nucleotide-binding protein G(I)/G(S)/G(T) subunit beta-2 [K04537]
* GNB4 (101556046): guanine nucleotide-binding protein subunit beta-4 [K04538]
* GNB5 (101542101): guanine nucleotide-binding protein subunit beta-5 [K04539]
* GNG3 (101539394): guanine nucleotide-binding protein G(I)/G(S)/G(O) subunit gamma-3 [K04540]
* GNG11 (101558836): guanine nucleotide-binding protein G(I)/G(S)/G(O) subunit gamma-11 [K04546]
* GNG13 (101548469): guanine nucleotide-binding protein G(I)/G(S)/G(O) subunit gamma-13 [K04547]
* GNGT1 (101558565): guanine nucleotide-binding protein G(T) subunit gamma-T1 [K04548]
* GNAI2 (101538556): guanine nucleotide-binding protein G(i) subunit alpha-2 [K04630]
* GNAI3 (101544375): guanine nucleotide-binding protein G(k) subunit alpha [K04630]
* 101545200: guanine nucleotide-binding protein G(i) subunit alpha-like [K04630]
* GNAI1 (101545636): guanine nucleotide-binding protein G(i) subunit alpha-1 [K04630]
* 101539470: guanine nucleotide-binding protein G(s) subunit alpha isoform X1 [K04632]
* GNAQ (101557809): guanine nucleotide-binding protein G(q) subunit alpha [K04634]
* GNA11 (101544809): guanine nucleotide-binding protein subunit alpha-11 isoform X1 [K04635]
* GNA13 (101539190): guanine nucleotide-binding protein subunit alpha-13 [K04639]
* SP1 (101550205): transcription factor Sp1 isoform X1 [K04684]
* RPS6KB2 (101550456): ribosomal protein S6 kinase beta-2 [K04688; EC 2.7.11.1]
* RPS6KB1 (101553684): ribosomal protein S6 kinase beta-1 isoform X1 [K04688; EC 2.7.11.1]
* STAT3 (101552896): signal transducer and activator of transcription 3 isoform X1 [K04692]
* BID (101546492): BH3-interacting domain death agonist [K04726]
* NFKBIA (101556810): NF-kappa-B inhibitor alpha [K04734]
* RELA (101543163): transcription factor p65 [K04735]
* ITPR1 (101556467): inositol 1,4,5-trisphosphate receptor type 1 isoform X1 [K04958]
* ITPR2 (101556630): inositol 1,4,5-trisphosphate receptor type 2 [K04959]
* ITPR3 (101555935): inositol 1,4,5-trisphosphate receptor type 3 [K04960]
* CXCR2 (101555581): C-X-C chemokine receptor type 2-like [K05050]
* IL6R (101555492): interleukin-6 receptor subunit alpha [K05055]
* IL10RA (101544069): interleukin-10 receptor subunit alpha [K05134]
* IL10RB (101558927): interleukin-10 receptor subunit beta [K05135]
* IL6 (101540363): interleukin-6 [K05405]
* 101547856: C-C motif chemokine 3 [K05408]
* 101548127: C-C motif chemokine 3 [K05408]
* 101548395: C-C motif chemokine 3 [K05408]
* TBK1 (101542553): serine/threonine-protein kinase TBK1 isoform X2 [K05410; EC 2.7.11.10]
* IRF3 (101542890): interferon regulatory factor 3 [K05411]
* 101549593: interferon alpha [K05414]
* IFNB1 (101548268): interferon beta [K05415]
* VEGFA (101548477): vascular endothelial growth factor A isoform X3 [K05448]
* CX3CL1 (101536982): fractalkine [K05508]
* TAP1 (101544289): ATP-binding cassette, subfamily B (MDR/TAP), member 2 [K05653; EC 7.4.2.14]
* TAP2 (101558640): ATP-binding cassette, subfamily B (MDR/TAP), member 3 [K05654; EC 7.4.2.14]
* SRC (101559065): proto-oncogene tyrosine-protein kinase Src isoform X2 [K05704; EC 2.7.10.2]
* PTK2 (101540332): focal adhesion kinase 1 [K05725; EC 2.7.10.2]
* BCAR1 (101557104): breast cancer anti-estrogen resistance protein 1 [K05726]
* PXN (101540304): paxillin [K05760]
* PLCB4 (101546811): 1-phosphatidylinositol 4,5-bisphosphate phosphodiesterase beta-4 isoform X1 [K05858; EC 3.1.4.11]
* PLCB1 (101547690): 1-phosphatidylinositol 4,5-bisphosphate phosphodiesterase beta-1 isoform X1 [K05858; EC 3.1.4.11]
* PLCB2 (101551223): 1-phosphatidylinositol 4,5-bisphosphate phosphodiesterase beta-2 [K05858; EC 3.1.4.11]
* PLCB3 (101559179): 1-phosphatidylinositol 4,5-bisphosphate phosphodiesterase beta-3 [K05858; EC 3.1.4.11]
* CREB1 (101552417): cyclic AMP-responsive element-binding protein 1 isoform X1 [K05870]
* PTK2B (101544808): protein-tyrosine kinase 2-beta [K05871; EC 2.7.10.2]
* PPP3R2 (101541742): calcineurin subunit B type 2 [K06268]
* PPP3R1 (101556800): calcineurin subunit B type 1 [K06268]
* ITGAV (101553309): LOW QUALITY PROTEIN: integrin alpha-V [K06487]
* ITGB3 (101558008): integrin beta-3 [K06493]
* RB1 (101548470): retinoblastoma-associated protein [K06618]
* 101551169: cyclin-dependent kinase inhibitor 2A [K06621]
* CDKN1A (101543917): cyclin-dependent kinase inhibitor 1 [K06625]
* MDM2 (101546351): E3 ubiquitin-protein ligase Mdm2 isoform X1 [K06643; EC 2.3.2.27]
* 101539305: popy Class I histocompatibility antigen, A-1 alpha chain-like [K06751]
* 101539702: HLA class I histocompatibility antigen, B-48 alpha chain-like [K06751]
* 101541316: HLA class I histocompatibility antigen, B-13 alpha chain-like [K06751]
* 101541581: class I histocompatibility antigen, Gogo-B*0103 alpha chain-like [K06751]
* 101542112: patr class I histocompatibility antigen, A-108 alpha chain-like [K06751]
* 101545992: HLA class I histocompatibility antigen, A-24 alpha chain-like [K06751]
* 101546424: HLA class I histocompatibility antigen, Cw-3 alpha chain-like [K06751]
* 101546686: HLA class I histocompatibility antigen, B-37 alpha chain-like [K06751]
* 101548018: patr class I histocompatibility antigen, A-126 alpha chain-like [K06751]
* 101550657: BOLA class I histocompatibility antigen, alpha chain BL3-7-like [K06751]
* 101551523: HLA class I histocompatibility antigen, Cw-15 alpha chain-like [K06751]
* 101551788: patr class I histocompatibility antigen, A-2 alpha chain-like [K06751]
* 101553053: HLA class I histocompatibility antigen, A-30 alpha chain-like [K06751]
* 101555446: patr class I histocompatibility antigen, A-2 alpha chain-like [K06751]
* 101555963: patr class I histocompatibility antigen, A-108 alpha chain-like [K06751]
* MTOR (101554656): LOW QUALITY PROTEIN: serine/threonine-protein kinase mTOR [K07203; EC 2.7.11.1]
* EIF4EBP1 (101546455): eukaryotic translation initiation factor 4E-binding protein 1 [K07205]
* TSC1 (101554144): hamartin isoform X1 [K07206]
* TSC2 (101543551): tuberin isoform X1 [K07207]
* RHEB (101549145): GTP-binding protein Rheb [K07208]
* IKBKB (101540472): inhibitor of nuclear factor kappa-B kinase subunit beta [K07209; EC 2.7.11.10]
* IKBKG (101536840): NF-kappa-B essential modulator isoform X1 [K07210]
* ARHGEF12 (101550666): rho guanine nucleotide exchange factor 12 [K07532]
* GNB3 (101547419): guanine nucleotide-binding protein G(I)/G(S)/G(T) subunit beta-3 [K07825]
* GNG2 (101537346): guanine nucleotide-binding protein G(I)/G(S)/G(O) subunit gamma-2 [K07826]
* KRAS (101557531): GTPase KRas isoform X1 [K07827]
* NRAS (101559343): GTPase NRas [K07828]
* RAC2 (101555118): ras-related C3 botulinum toxin substrate 2 [K07860]
* RAC3 (101553997): ras-related C3 botulinum toxin substrate 3 [K07861]
* ADCY1 (101557843): adenylate cyclase type 1 [K08041; EC 4.6.1.1]
* ADCY2 (101539413): LOW QUALITY PROTEIN: adenylate cyclase type 2 [K08042; EC 4.6.1.1]
* ADCY3 (101547055): adenylate cyclase type 3 [K08043; EC 4.6.1.1]
* ADCY4 (101539776): adenylate cyclase type 4 [K08044; EC 4.6.1.1]
* ADCY5 (101551819): adenylate cyclase type 5 [K08045; EC 4.6.1.1]
* ADCY6 (101549131): adenylate cyclase type 6 [K08046; EC 4.6.1.1]
* ADCY7 (101543858): adenylate cyclase type 7 [K08047; EC 4.6.1.1]
* ADCY8 (101550559): adenylate cyclase type 8 isoform X1 [K08048; EC 4.6.1.1]
* ADCY9 (101551730): adenylate cyclase type 9 [K08049; EC 4.6.1.1]
* B2M (101537117): beta-2-microglobulin [K08055]
* PDIA3 (101540822): protein disulfide-isomerase A3 isoform X1 [K08056; EC 5.3.4.1]
* CALR (101551951): calreticulin [K08057]
* TAPBP (101557288): TAP binding protein (tapasin) [K08058]
* 101538879: cytochrome c [K08738]
* 101543860: cytochrome c [K08738]
* 101549686: cytochrome c [K08738]
* 101558408: cytochrome c [K08738]
* CREB5 (101554016): cyclic AMP-responsive element-binding protein 5 [K09047]
* CREB3L3 (101538215): cyclic AMP-responsive element-binding protein 3-like protein 3 [K09048]
* CREB3L1 (101542980): cyclic AMP-responsive element-binding protein 3-like protein 1 [K09048]
* CREB3 (101543170): LOW QUALITY PROTEIN: cyclic AMP-responsive element-binding protein 3 [K09048]
* CREB3L4 (101553377): cyclic AMP-responsive element-binding protein 3-like protein 4 [K09048]
* CREB3L2 (101554214): cyclic AMP-responsive element-binding protein 3-like protein 2 [K09048]
* ATF6B (101551180): cyclic AMP-dependent transcription factor ATF-6 beta [K09049]
* E2F2 (101544935): transcription factor E2F2 [K09389]
* CXCL8 (101559441): interleukin-8 [K10030]
* CXCL12 (101548656): stromal cell-derived factor 1 isoform X2 [K10031]
* JAK1 (101556525): tyrosine-protein kinase JAK1 [K11217; EC 2.7.10.2]
* PTGS2 (101543763): prostaglandin G/H synthase 2 [K11987; EC 1.14.99.1]
* ARHGEF1 (101542367): rho guanine nucleotide exchange factor 1 [K12330]
* ARHGEF11 (101541648): rho guanine nucleotide exchange factor 11 [K12331]
* CCL5 (101548921): C-C motif chemokine 5 [K12499]
* STING1 (101548317): stimulator of interferon genes protein [K12654]
* CCL4 (101549187): C-C motif chemokine 4 [K12964]
* BAK1 (101538133): bcl-2 homologous antagonist/killer [K14021]
* 101542043: C-C motif chemokine 2 [K14624]
* 101545218: C-C motif chemokine 2 [K14624]
* AKAP13 (101545705): A-kinase anchor protein 13 [K16529]
* NFATC2 (101555053): nuclear factor of activated T-cells, cytoplasmic 2 [K17332]
* NFATC3 (101549236): nuclear factor of activated T-cells, cytoplasmic 3 isoform X1 [K17333]
* NFATC4 (101538630): nuclear factor of activated T-cells, cytoplasmic 4 isoform X1 [K17334]
* ROCK2 (101539253): rho-associated protein kinase 2 [K17388; EC 2.7.11.39]
* E2F1 (101555654): transcription factor E2F1 [K17454]
* CGAS (101553412): cyclic GMP-AMP synthase [K17834; EC 2.7.7.86]
* PRKCB (101547658): protein kinase C beta type isoform X2 [K19662; EC 2.7.11.13]
* PRKCG (101539279): protein kinase C gamma type isoform X1 [K19663; EC 2.7.11.13]
* TAPBPL (101542051): tapasin-related protein [K28445]

This pathway is Human cytomegalovirus infection - Sorex araneus (European shrew).
KEGG pathway sara05163
Class: Human Diseases > Infectious disease: viral
